# Two-component system - Trichormus variabilis
KEGG pathway ava02020
Organism: Trichormus variabilis (Prokaryotes > Bacteria > Cyanobacteriota > Trichormus)
Projected from a reference pathway through KEGG orthologs, so not all of it need apply to this organism.
Class: Environmental Information Processing > Signal transduction

## Interactions and regulation (reference wiring, genes placed by orthology)
* Orthophosphate is linked to Ava_3368 [phoR] (relation type not given).
* Ava_3368 [phoR] activates Ava_3369 [phoB] and Ava_4431 [phoB1]/Ava_1944 [phoB1] by phosphorylation.
* Ava_4431 [phoB1]/Ava_1944 [phoB1] induces expression of Ava_2252 [phoD] group (Ava_2252 [phoD], Ava_2698 [phoD], Ava_4130 [phoD], Ava_3741 [phoD]).
* Ava_0791 [regX3] induces expression of Ava_2467 [pstS] group (Ava_2467 [pstS], Ava_2477 [pstS], Ava_3716 [pstS], Ava_4516 [pstS], Ava_0045 [pstS]).
* Copper is linked to Ava_3452 [cusS] (relation type not given).
* Potassium cation activates Ava_1191 [kdpD]/Ava_B0190 [kdpD]/Ava_B0197 [kdpD].
* Ava_1558 [liaR]/Ava_4518 [liaR] induces expression of Ava_1558 [liaR]/Ava_4518 [liaR].
* Manganese is linked to Ava_3159 [manS] (relation type not given).
* Ava_3159 [manS] activates Ava_4347 [manR] by phosphorylation.
* Ava_3226 [nblS] activates Ava_1922 [nblR] by phosphorylation.
* Ava_3171 [sasA] activates Ava_1498 [rpaA] by phosphorylation.
* Hydrogen is linked to the complex of Ava_4596 [hupU] + Ava_4595 [hupV] (relation type not given).
* Ava_0506 [pilJ] activates Ava_0509 [pilG] and Ava_0508 [pilH] by phosphorylation.
* Ava_0507 [cheW] activates Ava_4782 [cheB]/Ava_0314 [cheBR] by phosphorylation.
* The complex of Ava_0060 [pixI]/Ava_3777 [pixI] + Ava_0061 [pixJ]/Ava_3778 [pixJ] + Ava_3779 [pixL]/Ava_0062 [pixL] activates Ava_3775 [pixG] group (Ava_3775 [pixG], Ava_0058 [pixG], Ava_1102 [pixG], Ava_2923 [pixG]) and Ava_3776 [pixH]/Ava_0059 [pixH] by phosphorylation.
* Ava_3852 [cph1]/Ava_1003 [cph1] activates Ava_3853 [rcp1] by phosphorylation.

## Genes
* Ava_3368: histidine kinase [K07636; EC 2.7.13.3]
* Ava_3369: two component transcriptional regulator, winged helix family [K07657]
* Ava_4431: Response regulator receiver domain protein (CheY) [K07658]
* Ava_1944: two component transcriptional regulator, winged helix family [K07658]
* Ava_2252: Alkaline phosphatase [K01113; EC 3.1.3.1]
* Ava_2698: Twin-arginine translocation pathway signal [K01113; EC 3.1.3.1]
* Ava_4130: Alkaline phosphatase [K01113; EC 3.1.3.1]
* Ava_3741: Twin-arginine translocation pathway signal [K01113; EC 3.1.3.1]
* Ava_0791: Response regulator receiver domain protein (CheY) [K07776]
* Ava_2467: phosphate ABC transporter substrate-binding protein, PhoT family [K02040]
* Ava_2477: phosphate ABC transporter substrate-binding protein, PhoT family [K02040]
* Ava_3716: phosphate ABC transporter substrate-binding protein, PhoT family [K02040]
* Ava_4516: phosphate ABC transporter substrate-binding protein, PhoT family [K02040]
* Ava_0045: phosphate ABC transporter substrate-binding protein, PhoT family [K02040]
* Ava_3452: Periplasmic Sensor Signal Transduction Histidine Kinase [K07644; EC 2.7.13.3]
* Ava_1191: Osmosensitive K+ channel Signal Transduction Histidine Kinase, sensor domain protein [K07646; EC 2.7.13.3]
* Ava_B0190: Osmosensitive K+ channel Signal Transduction Histidine Kinase, sensor domain protein [K07646; EC 2.7.13.3]
* Ava_B0197: Osmosensitive K+ channel Signal Transduction Histidine Kinase, sensor domain protein [K07646; EC 2.7.13.3]
* Ava_1195: K+ transporting ATPase, A subunit [K01546]
* Ava_3849: K+ transporting ATPase, A subunit [K01546]
* Ava_B0207: K+ transporting ATPase, A subunit [K01546]
* Ava_1194: Potassium-translocating P-type ATPase, B subunit [K01547; EC 7.2.2.6]
* Ava_B0206: Potassium-translocating P-type ATPase, B subunit [K01547; EC 7.2.2.6]
* Ava_3848: Potassium-translocating P-type ATPase, B subunit [K01547; EC 7.2.2.6]
* Ava_1192: K+ transporting ATPase, KdpC subunit [K01548]
* Ava_3846: K+ transporting ATPase, KdpC subunit [K01548]
* Ava_B0204: K+ transporting ATPase, KdpC subunit [K01548]
* Ava_0527: Cytochrome oxidase assembly [K02259; EC 1.17.99.9]
* Ava_0001: chromosomal replication initiator protein, DnaA [K02313]
* Ava_3159: Periplasmic Sensor Signal Transduction Histidine Kinase [K11520; EC 2.7.13.3]
* Ava_4347: two component transcriptional regulator, winged helix family [K11521]
* Ava_3226: multi-sensor signal transduction histidine kinase [K07769; EC 2.7.13.3]
* Ava_1922: two component transcriptional regulator, winged helix family [K11332]
* Ava_3171: Histidine Kinase [K08479; EC 2.7.13.3]
* Ava_1498: two component transcriptional regulator, winged helix family [K10697]
* Ava_1878: two component transcriptional regulator, winged helix family [K11329]
* Ava_3199: conserved hypothetical protein [K14205; EC 2.3.2.3]
* Ava_0787: Peptidase M15D, vanX D-ala-D-ala dipeptidase [K08641; EC 3.4.13.22]
* Ava_3580: D-Ala-D-Ala carboxypeptidase, Metallo peptidase, MEROPS family M15B [K07260; EC 3.4.17.14]
* Ava_3402: Response regulator receiver domain protein (CheY) [K02490]
* Ava_2458: Amino acid-binding ACT [K00027; EC 1.1.1.38]
* Ava_4211: Fatty acid desaturase [K10255; EC 1.14.19.23, 1.14.19.45]
* Ava_1558: two component transcriptional regulator, LuxR family [K11618]
* Ava_4518: two component transcriptional regulator, LuxR family [K11618]
* Ava_3072: two component transcriptional regulator, LuxR family [K11624]
* Ava_0137: nitrogen regulatory protein P-II [K04751]
* Ava_0147: L-glutamine synthetase [K01915; EC 6.3.1.2]
* Ava_0345: general secretion pathway protein H [K02650]
* Ava_4596: NADH ubiquinone oxidoreductase, 20 kDa subunit [K23548; EC 1.12.99.6]
* Ava_4595: Nickel-dependent hydrogenase, large subunit [K23549; EC 1.12.99.6]
* Ava_4781: MCP methyltransferase, CheR-type [K00575; EC 2.1.1.80]
* Ava_0314: Signal Transduction Histidine Kinase (STHK) with CheB and CheR activity [K13924; EC 2.1.1.80, 3.1.1.61]
* Ava_0507: CheW protein [K03408]
* Ava_4782: CheB methylesterase [K03412; EC 3.1.1.61, 3.5.1.44]
* Ava_0506: chemotaxis sensory transducer [K02660]
* Ava_0509: Response regulator receiver domain protein (CheY) [K02657]
* Ava_0508: Response regulator receiver domain protein (CheY) [K02658]
* Ava_0061: chemotaxis sensory transducer [K11525]
* Ava_3778: chemotaxis sensory transducer, Phytochrome sensor [K11525]
* Ava_0060: CheW protein [K11524]
* Ava_3777: CheW protein [K11524]
* Ava_3779: CheA Signal Transduction Histidine Kinases (STHK) [K11526]
* Ava_0062: CheA Signal Transduction Histidine Kinases (STHK) [K11526]
* Ava_3775: Response regulator receiver domain protein (CheY) [K11522]
* Ava_0058: Response regulator receiver domain protein (CheY) [K11522]
* Ava_1102: Response regulator receiver domain protein (CheY) [K11522]
* Ava_2923: Response regulator receiver domain protein (CheY) [K11522]
* Ava_3776: Response regulator receiver domain protein (CheY) [K11523]
* Ava_0059: Response regulator receiver domain protein (CheY) [K11523]
* Ava_3852: multi-sensor signal transduction histidine kinase [K11354; EC 2.7.13.3]
* Ava_1003: multi-sensor signal transduction histidine kinase [K11354; EC 2.7.13.3]
* Ava_3853: Response regulator receiver domain protein (CheY) [K11355]
* Ava_2855: Response regulator receiver domain protein (CheY) [K11443]
* Ava_4896: Response regulator receiver domain protein (CheY) [K11443]
* Ava_0144: Cyclic nucleotide-binding domain (cNMP-BD) protein [K10914]
* Ava_3066: transcriptional regulator, Crp/Fnr family [K10914]
* Ava_3692: Cyclic nucleotide-binding domain (cNMP-BD) protein [K10914]
* Ava_4550: Cyclic nucleotide-binding domain (cNMP-BD) protein [K10914]
* Ava_2446: L-glutaminase [K01425; EC 3.5.1.2]
* Ava_0966: Glutaminase [K01425; EC 3.5.1.2]
* Ava_1168: multi-sensor signal transduction histidine kinase [K11356; EC 2.7.13.3]
* Ava_1674: cytochrome bd plastoquinol oxidase subunit 1 apoprotein [K00425; EC 7.1.1.7]
* Ava_B0172: cytochrome bd plastoquinol oxidase subunit 1 apoprotein [K00425; EC 7.1.1.7]
* Ava_B0175: cytochrome bd plastoquinol oxidase subunit 1 apoprotein [K00425; EC 7.1.1.7]
* Ava_4048: cytochrome bd plastoquinol oxidase subunit 1 apoprotein [K00425; EC 7.1.1.7]
* Ava_B0174: cytochrome bd plastoquinol oxidase subunit 2 apoprotein [K00426; EC 7.1.1.7]
* Ava_1675: cytochrome bd plastoquinol oxidase subunit 2 apoprotein [K00426; EC 7.1.1.7]
* Ava_B0173: cytochrome bd plastoquinol oxidase subunit 2 apoprotein [K00426; EC 7.1.1.7]
* Ava_4047: cytochrome bd plastoquinol oxidase subunit 2 apoprotein [K00426; EC 7.1.1.7]
* Ava_2909: Polysaccharide export protein [K01991]
* Ava_3287: Polysaccharide export protein [K01991]
* Ava_2323: protein tyrosine phosphatase [K25307; EC 3.1.3.48]
* Ava_3780: protein tyrosine phosphatase [K25307; EC 3.1.3.48]
* Ava_0429: UDP-N-Acetylglucosamine 2-epimerase [K01791; EC 5.1.3.14]
